A KEGG organism pathway
Organism: Neodiprion lecontei (redheaded pine sawfly) (Eukaryotes > Animals > Insects > Hymenoptera)
The steps and any description are KEGG's general ones. This genome's genes are matched to them by orthology.

[Genes]
  Ubi-p63E (107222253): polyubiquitin-A [K08770]
  RpL40 (107226572): ubiquitin-60S ribosomal protein L40 [K02927]
  RpS27A (107228114): ubiquitin-40S ribosomal protein S27a [K02977]
  Uba1 (107226205): ubiquitin-like modifier-activating enzyme 1 [K03178; EC 6.2.1.45]
  Aos1 (107221008): SUMO-activating enzyme subunit 1 [K10684; EC 6.2.1.45]
  Uba2 (107222032): SUMO-activating enzyme subunit 2 [K10685; EC 6.2.1.45]
  Uba3 (107227647): NEDD8-activating enzyme E1 catalytic subunit [K10686; EC 6.2.1.64]
  Ubc6 (107222666): ubiquitin-conjugating enzyme E2-17 kDa isoform X1 [K10573; EC 2.3.2.23]
  vih (107227551): ubiquitin-conjugating enzyme E2 C [K06688; EC 2.3.2.23]
  eff (107218806): ubiquitin-conjugating enzyme E2-17 kDa [K06689; EC 2.3.2.23]
  Ubc2 (107222322): ubiquitin-conjugating enzyme E2-24 kDa [K20217; EC 2.3.2.23]
  107220113: NEDD8-conjugating enzyme UBE2F isoform X1 [K10687; EC 2.3.2.34]
  Ube2g1 (107225755): ubiquitin-conjugating enzyme E2 G1 [K10575; EC 2.3.2.23]
  Ubc7 (107221054): ubiquitin-conjugating enzyme E2 G2 isoform X1 [K04555; EC 2.3.2.23]
  UbcE2H (107228117): ubiquitin-conjugating enzyme E2 H [K10576; EC 2.3.2.23]
  lwr (107218684): SUMO-conjugating enzyme UBC9-B [K10577]
  107223778: ubiquitin-conjugating enzyme E2 J1 isoform X1 [K10578; EC 2.3.2.23]
  107226028: ubiquitin-conjugating enzyme E2 J2 [K04554; EC 2.3.2.23]
  Ubc4 (107218583): ubiquitin-conjugating enzyme E2-22 kDa isoform X3 [K04649; EC 2.3.2.23]
  Ubc10 (107223150): ubiquitin-conjugating enzyme E2 L3 [K04552; EC 2.3.2.23]
  UbcE2M (107220851): NEDD8-conjugating enzyme Ubc12 [K10579; EC 2.3.2.34]
  107221671: ubiquitin-conjugating enzyme E2 N isoform X1 [K10580; EC 2.3.2.23]
  107218120: (E3-independent) E2 ubiquitin-conjugating enzyme UBE2O [K10581; EC 2.3.2.24]
  107223973: ubiquitin-conjugating enzyme E2Q-like protein 1 [K10582; EC 2.3.2.23]
  107226881: ubiquitin-conjugating enzyme E2 Q2 isoform X2 [K10582; EC 2.3.2.23]
  107218017: ubiquitin-conjugating enzyme E2 R2 [K02207; EC 2.3.2.23]
  107216578: ubiquitin-conjugating enzyme E2 S [K10583; EC 2.3.2.23]
  107226874: ubiquitin-conjugating enzyme E2 W isoform X1 [K10688; EC 2.3.2.23, 2.3.2.25]
  Bruce (107224321): baculoviral IAP repeat-containing protein 6 isoform X4 [K10586; EC 2.3.2.23]
  Ube3a (107219555): ubiquitin-protein ligase E3A isoform X1 [K10587; EC 2.3.2.26]
  107222329: ubiquitin-protein ligase E3B [K10588; EC 2.3.2.26]
  107225361: ubiquitin-protein ligase E3C [K10589; EC 2.3.2.26]
  Smurf (107221802): E3 ubiquitin-protein ligase SMURF2 [K04678; EC 2.3.2.26]
  Su(dx) (107220750): E3 ubiquitin-protein ligase Su(dx) [K05633; EC 2.3.2.26]
  ctrip (107227926): E3 ubiquitin-protein ligase TRIP12 isoform X1 [K10590; EC 2.3.2.26]
  Nedd4 (107224915): E3 ubiquitin-protein ligase Nedd-4 isoform X2 [K10591; EC 2.3.2.26]
  HUWE1 (107219168): E3 ubiquitin-protein ligase HUWE1 isoform X1 [K10592; EC 2.3.2.26]
  hyd (107221811): E3 ubiquitin-protein ligase UBR5 isoform X8 [K10593; EC 2.3.2.26]
  HERC2 (107217482): E3 ubiquitin-protein ligase HERC2 [K10595; EC 2.3.2.26]
  Herc4 (107224012): probable E3 ubiquitin-protein ligase HERC4 isoform X1 [K10615; EC 2.3.2.26]
  Ube4A (107220272): ubiquitin conjugation factor E4 A [K10596; EC 2.3.2.27]
  Ube4B (107220801): ubiquitin conjugation factor E4 B [K10597; EC 2.3.2.27]
  STUB1 (107216519): E3 ubiquitin-protein ligase CHIP isoform X1 [K09561; EC 2.3.2.27]
  107222321: RING-type E3 ubiquitin-protein ligase PPIL2 [K10598; EC 5.2.1.8]
  Prp19 (107221611): pre-mRNA-processing factor 19 [K10599; EC 2.3.2.27]
  107222864: RING finger protein 37 [K10600; EC 2.3.2.27]
  Cbl (107225234): E3 ubiquitin-protein ligase CBL-B isoform X1 [K04707; EC 2.3.2.27]
  park (107219850): E3 ubiquitin-protein ligase parkin [K04556; EC 2.3.2.31]
  107217270: E3 ubiquitin-protein ligase SIAH1 [K04506; EC 2.3.2.27]
  Traf6 (107222633): TNF receptor-associated factor 6 isoform X2 [K03175; EC 2.3.2.27]
  107222122: E3 ubiquitin-protein ligase COP1-like [K10143; EC 2.3.2.27]
  Rchy1 (107217577): RING finger and CHY zinc finger domain-containing protein 1 [K10144; EC 2.3.2.27]
  Diap2 (107219082): baculoviral IAP repeat-containing protein 7 isoform X1 [K16060]
  Diap1 (107219074): death-associated inhibitor of apoptosis 1 isoform X4 [K16061]
  Su(var)2-10 (107218623): E3 SUMO-protein ligase PIAS1 isoform X2 [K04706; EC 2.3.2.-]
  sip3 (107218298): E3 ubiquitin-protein ligase synoviolin B isoform X1 [K10601; EC 2.3.2.27]
  Fancl (107223391): uncharacterized protein LOC107223391 isoform X2 [K10606; EC 2.3.2.27]
  107219752: RING-box protein 1A [K03868; EC 2.3.2.32]
  107219759: RING-box protein 1 [K03868; EC 2.3.2.32]
  Cul1 (107218859): cullin-1 isoform X2 [K03347]
  SkpA (107219758): S-phase kinase-associated protein 1 [K03094]
  107225582: S-phase kinase-associated protein 1-like [K03094]
  slmb (107226763): beta-TrCP isoform X1 [K03362]
  Skp2 (107225319): S-phase kinase-associated protein 2 isoform X1 [K03875]
  ago (107216728): F-box/WD repeat-containing protein 7 [K10260]
  Cul2 (107224356): cullin-2 [K03870]
  EloC (107225947): elongin-C [K03872]
  EloB (107226360): elongin-B [K03873]
  Cul3 (107224133): cullin-3-A isoform X2 [K03869]
  Keap1 (107225668): kelch-like ECH-associated protein 1B isoform X1 [K10456]
  RhoBTB (107224690): rho-related BTB domain-containing protein 1 isoform X1 [K07868]
  Cul4 (107227942): cullin-4A isoform X1 [K10609]
  pic (107218291): DNA damage-binding protein 1 [K10610]
  abo (107225837): DET1 homolog [K10571]
  Roc2 (107226259): RING-box protein 2 [K10611]
  Cul5 (107220880): cullin-5 [K10612]
  morula (107222517): anaphase-promoting complex subunit 2 [K03349]
  fzy (107220868): cell division cycle protein 20 homolog [K03363]
  fzr (107216697): fizzy-related protein homolog [K03364]
  shtd (107226731): anaphase-promoting complex subunit 1 [K03348]
  Cdc27 (107221327): cell division cycle protein 27 homolog isoform X1 [K03350]
  ida (107222738): anaphase-promoting complex subunit 5 [K03352]
  Cdc16 (107220570): cell division cycle protein 16 homolog [K03353]
  APC7 (107219012): anaphase-promoting complex subunit 7 isoform X1 [K03354]
  Cdc23 (107217005): cell division cycle protein 23 homolog [K03355]
  APC10 (107221110): anaphase-promoting complex subunit 10 [K03357]
  107220840: anaphase-promoting complex subunit 13 [K12456]

The pathway described above: Ubiquitin mediated proteolysis - Neodiprion lecontei (redheaded pine sawfly)
KEGG pathway nlo04120
Class: Genetic Information Processing > Folding, sorting and degradation

Protein ubiquitination plays an important role in eukaryotic cellular processes. It mainly functions as a signal for 26S proteasome dependent protein degradation. The addition of ubiquitin to proteins being degraded is performed by a reaction cascade consisting of three enzymes, named E1 (ubiquitin activating enzyme), E2 (ubiquitin conjugating enzyme), and E3 (ubiquitin ligase). Each E3 has specificity to its substrate, or proteins to be targeted by ubiquitination. Many E3s are discovered in eukaryotes and they are classified into four types: HECT type, U-box type, single RING-finger type, and multi-subunit RING-finger type. Multi-subunit RING-finger E3s are exemplified by cullin-Rbx E3s and APC/C. They consist of a RING-finger-containing subunit (RBX1 or RBX2) that functions to bind E2s, a scaffold-like cullin molecule, adaptor proteins, and a target recognizing subunit that binds substrates.

[Related pathways]
  Proteasome
